Heme O biosynthesis in Streptomyces kasugaensis

Class: Porphyrin-containing compound metabolism. Proteins placed by automatic annotation (unreviewed entries).

Sub-pathway: heme O from protoheme
Step 1 of 1: heme o synthase (EC 2.5.1.141). Genes: ctaB (EYS09_08915, A0A4Q9HXL2)
  heme b + (2E,6E)-farnesyl diphosphate + H2O = Fe(II)-heme o + diphosphate [RHEA:28070]
